Organism: Wenzhouxiangella limi. Proteins placed by automatic annotation (unreviewed entries).

Sub-pathway: IMP from 5-formamido-1-(5-phospho-D-ribosyl)imidazole-4-carboxamide
Step 1 of 1: IMP cyclohydrolase (EC 3.5.4.10); phosphoribosylaminoimidazolecarboxamide formyltransferase (EC 2.1.2.3). Genes: purH (G3I74_00535, A0A845UYQ7)
  IMP + H2O = 5-formamido-1-(5-phospho-D-ribosyl)imidazole-4-carboxamide [RHEA:18445]
  (6R)-10-formyltetrahydrofolate + 5-amino-1-(5-phospho-beta-D-ribosyl)imidazole-4-carboxamide = 5-formamido-1-(5-phospho-D-ribosyl)imidazole-4-carboxamide + (6S)-5,6,7,8-tetrahydrofolate [RHEA:22192]

Sub-pathway: N(1)-(5-phospho-D-ribosyl)glycinamide from 5-phospho-alpha-D-ribose 1-diphosphate
Step 1 of 2: amidophosphoribosyltransferase (EC 2.4.2.14). Genes: purF (G3I74_13380, A0A845V2A0)
  5-phospho-beta-D-ribosylamine + L-glutamate + diphosphate = 5-phospho-alpha-D-ribose 1-diphosphate + L-glutamine + H2O [RHEA:14905]
Step 2 of 2: phosphoribosylamine--glycine ligase (EC 6.3.4.13). Genes: purD (G3I74_00540, A0A845URM0)
  5-phospho-beta-D-ribosylamine + glycine + ATP = N(1)-(5-phospho-beta-D-ribosyl)glycinamide + ADP + phosphate + H(+) [RHEA:17453]

Sub-pathway: N(2)-formyl-N(1)-(5-phospho-D-ribosyl)glycinamide from N(1)-(5-phospho-D-ribosyl)glycinamide (10-formyl THF route)
Step 1 of 1: phosphoribosylglycinamide formyltransferase 1 (EC 2.1.2.2). Genes: purN (G3I74_12500, A0A845V1S7)
  N(1)-(5-phospho-beta-D-ribosyl)glycinamide + (6R)-10-formyltetrahydrofolate = N(2)-formyl-N(1)-(5-phospho-beta-D-ribosyl)glycinamide + (6S)-5,6,7,8-tetrahydrofolate + H(+) [RHEA:15053]

Sub-pathway: 5-amino-1-(5-phospho-D-ribosyl)imidazole from N(2)-formyl-N(1)-(5-phospho-D-ribosyl)glycinamide
Step 1 of 2: phosphoribosylformylglycinamidine synthase (EC 6.3.5.3). Genes: purL (G3I74_04375, A0A845UYK9)
  N(2)-formyl-N(1)-(5-phospho-beta-D-ribosyl)glycinamide + L-glutamine + ATP + H2O = 2-formamido-N(1)-(5-O-phospho-beta-D-ribosyl)acetamidine + L-glutamate + ADP + phosphate + H(+) [RHEA:17129]
Step 2 of 2: phosphoribosylformylglycinamidine cyclo-ligase (EC 6.3.3.1). Genes: purM (G3I74_12505, A0A845UXG5)
  2-formamido-N(1)-(5-O-phospho-beta-D-ribosyl)acetamidine + ATP = 5-amino-1-(5-phospho-beta-D-ribosyl)imidazole + ADP + phosphate + H(+) [RHEA:23032]

Sub-pathway: 5-amino-1-(5-phospho-D-ribosyl)imidazole-4-carboxylate from 5-amino-1-(5-phospho-D-ribosyl)imidazole (N5-CAIR route)
Step 1 of 2: 5-(carboxyamino)imidazole ribonucleotide synthase (EC 6.3.4.18). Genes: purK (G3I74_06445, A0A845UZK8)
  5-amino-1-(5-phospho-beta-D-ribosyl)imidazole + hydrogencarbonate + ATP = 5-carboxyamino-1-(5-phospho-D-ribosyl)imidazole + ADP + phosphate + 2 H(+) [RHEA:19317]
Step 2 of 2: 5-(carboxyamino)imidazole ribonucleotide mutase (EC 5.4.99.18). Genes: purE (G3I74_06440, A0A845VDL7)
  5-carboxyamino-1-(5-phospho-D-ribosyl)imidazole + H(+) = 5-amino-1-(5-phospho-D-ribosyl)imidazole-4-carboxylate [RHEA:13193]

Sub-pathway: 5-amino-1-(5-phospho-D-ribosyl)imidazole-4-carboxamide from 5-amino-1-(5-phospho-D-ribosyl)imidazole-4-carboxylate
Step 1 of 2: phosphoribosylaminoimidazolesuccinocarboxamide synthase (EC 6.3.2.6). Genes: purC (G3I74_09790, A0A845V0F2)
  5-amino-1-(5-phospho-D-ribosyl)imidazole-4-carboxylate + L-aspartate + ATP = (2S)-2-[5-amino-1-(5-phospho-beta-D-ribosyl)imidazole-4-carboxamido]succinate + ADP + phosphate + 2 H(+) [RHEA:22628]
Step 2 of 2: adenylosuccinate lyase (EC 4.3.2.2). Genes: purB (G3I74_03795, A0A845VC37)
  (2S)-2-[5-amino-1-(5-phospho-beta-D-ribosyl)imidazole-4-carboxamido]succinate = 5-amino-1-(5-phospho-beta-D-ribosyl)imidazole-4-carboxamide + fumarate [RHEA:23920]
  N(6)-(1,2-dicarboxyethyl)-AMP = fumarate + AMP [RHEA:16853]

Pathway: IMP biosynthesis via de novo pathway (purine metabolism) in Wenzhouxiangella limi.
